Protoheme biosynthesis in Microbacterium enclense

Class: Porphyrin-containing compound metabolism. Proteins placed by automatic annotation (unreviewed entries).

Member: coproporphyrin ferrochelatase (EC 4.99.1.9). Genes: cpfC (SAMN05216418_1250, A0A1G6HID6)
  Fe-coproporphyrin III + 2 H(+) = coproporphyrin III + Fe(2+) [RHEA:49572]
